A KEGG organism pathway
Organism: Glycomyces sp. TRM65418 (Prokaryotes > Bacteria > Actinomycetota > Glycomyces)
Projected from a reference pathway through KEGG orthologs, so not all of it need apply to this organism.

[Reactions]
  Homogentisate => 4-Maleylacetoacetate. Homogentisate + Oxygen <=> 4-Maleylacetoacetate (R02519, EC 1.13.11.5). Catalysed by homogentisate 1,2-dioxygenase: K3N28_20845.
  4-Fumarylacetoacetate => Fumarate + Acetoacetate. Acetoacetate + Fumarate <=> 4-Fumarylacetoacetate + H2O (R01364, EC 3.7.1.2). Catalysed by fumarylacetoacetase: K3N28_15930, fahA (K3N28_20855).
  Acrylamide => Acrylic acid. Acrylic acid + Ammonia <=> Acrylamide + H2O (R05551, EC 3.5.1.4). Catalysed by amidase: K3N28_11385, K3N28_14245.
  2-Phenylacetamide => Phenylacetic acid. 2-Phenylacetamide + H2O <=> Phenylacetic acid + Ammonia (R02540, EC 3.5.1.4). Catalysed by amidase: K3N28_11385, K3N28_14245.

This pathway is Styrene degradation - Glycomyces sp. TRM65418.
KEGG pathway gly00643
Class: Metabolism > Xenobiotics biodegradation and metabolism
